Alternate Carbon Metabolism in Pseudoalteromonas translucida KMM 520
Subsystem of EMBL GEMs Pseudoalteromonas translucida KMM 520, a genome-scale metabolic model of Pseudoalteromonas translucida KMM 520. It holds 86 reactions and 83 genes.
The model file names no subsystems; reactions are grouped by the subsystem or pathway that their identifiers have in BiGG, VMH, KEGG or MetaCyc, so a group may be only a fragment of its pathway.

1. Arabinose-5-phosphate isomerase (A5PISO), EC 5.3.1.13
   D-Ribulose 5-phosphate ⇌ D-Arabinose 5-phosphate  (cytosol)
   Genes: WP_058374147.1

2. Alpha-amylase (periplasm) (AAMYLpp)
   1,4-alpha-D-glucan → Maltohexaose  (periplasm)
   Genes: WP_058374556.1 or WP_099046589.1

3. N-acetylmuramate 6-phosphate hydrolase (ACM6PH), EC 4.2.1.126
   N-acetylmuramate 6-phosphate + H2O → N-Acetyl-D-glucosamine 6-phosphate + D-Lactate  (cytosol)

4. N-acetylglucosamine-6-phosphate deacetylase (AGDC), EC 3.5.1.25
   N-Acetyl-D-glucosamine 6-phosphate + H2O → Acetate + D-Glucosamine 6-phosphate  (cytosol)
   Genes: WP_058374709.1

5. Glucosamine-6-phosphate deaminase (G6PDA), EC 3.5.99.6
   D-Glucosamine 6-phosphate + H2O → D-Fructose 6-phosphate + Ammonium  (cytosol)
   Genes: WP_058374766.1

6. N-acetylmannosamine 6-phosphate epimerase (AMANAPEr), EC 5.1.3.9
   N-Acetyl-D-mannosamine 6-phosphate ⇌ N-Acetyl-D-glucosamine 6-phosphate  (cytosol)
   Genes: WP_058374768.1

7. N-Acetylneuraminate lyase (ACNML), EC 4.1.3.3
   N-Acetylneuraminate → N-Acetyl-D-mannosamine + Pyruvate  (cytosol)
   Genes: WP_011329793.1 or WP_058374830.1

8. N-acetyl-D-mannosamine kinase (AMANK), EC 2.7.1.60
   N-Acetyl-D-mannosamine + ATP → N-Acetyl-D-mannosamine 6-phosphate + ADP + H+  (cytosol)
   Genes: WP_058374767.1

9. Methylisocitrate lyase (MCITL2), EC 4.1.3.30
   Methylisocitrate ⇌ Pyruvate + Succinate  (cytosol)
   Genes: WP_011328451.1

10. 3-oxoacid CoA-transferase (Succinyl-CoA: 3-methylbutanoate) (OCOAT2r)
   Succinyl-CoA + 3-Methylbutanoic acid ⇌ Succinate + Isovaleryl-CoA  (cytosol)

11. 4-methyl-2-oxopentaoate dehydrogenase (ferredoxin) (VOR1b)
   4-Methyl-2-oxopentanoate + CoA + Ferredoxin (oxidized form 4:2) ⇌ CO2 + H+ + Isovaleryl-CoA + Ferredoxin (reduced form 4:2)  (cytosol)

12. Propanoyl-CoA: succinate CoA-transferase (PPCSCT), EC 2.8.3.1
   Propanoyl-CoA + Succinate → Propionate (n-C3:0) + Succinyl-CoA  (cytosol)
   Genes: WP_058373760.1

13. Acetate-CoA ligase (ADP-forming) (ACCOAL), EC 6.2.1.13
   ATP + CoA + Propionate (n-C3:0) → ADP + Phosphate + Propanoyl-CoA  (cytosol)
   Genes: WP_058372712.1

14. 2-methylcitrate synthase (MCITS), EC 2.3.3.5
   H2O + Oxaloacetate + Propanoyl-CoA → 2-Methylcitrate + CoA + H+  (cytosol)
   Genes: WP_058373592.1

15. 2-methylcitrate dehydratase (MCITD), EC 4.2.1.79
   2-Methylcitrate → Cis-2-Methylaconitate + H2O  (cytosol)
   Genes: WP_058373584.1

16. 2-methylisocitrate dehydratase (MICITDr), EC 4.2.1.99
   Cis-2-Methylaconitate + H2O ⇌ Methylisocitrate  (cytosol)
   Genes: WP_058372322.1 or WP_058373591.1 or WP_058374483.1

17. Alcohol dehydrogenase (glycerol) (ALCD19), EC 1.1.1.72
   D-Glyceraldehyde + H+ + NADH ⇌ Glycerol + NAD+  (cytosol)
   Genes: WP_058373902.1 or WP_058374941.1

18. Glycerol kinase (GLYK), EC 2.7.1.30
   ATP + Glycerol → ADP + Glycerol 3-phosphate + H+  (cytosol)
   Genes: WP_058372344.1

19. Glycerol-3-phosphate dehydrogenase (NADP) (G3PD2), EC 1.1.1.94
   Glycerol 3-phosphate + NADP+ ⇌ Dihydroxyacetone phosphate + H+ + NADPH  (cytosol)
   Genes: WP_058372461.1

20. Alkaline phosphatase (ALKP), EC 3.1.3.2
   Dihydroxyacetone phosphate + H2O → Dihydroxyacetone + Phosphate  (cytosol)
   Genes: WP_058374624.1 or WP_058375086.1

21. Aldehyde dehydrogenase (propanal, NADP) (ALDD3y)
   H2O + NADP+ + Propanal → 2 H+ + NADPH + Propionate (n-C3:0)  (cytosol)
   Genes: WP_058374855.1

22. L-fucose isomerase (ARABDI), EC 5.3.1.3
   D Arabinose ⇌ D-Ribulose  (cytosol)
   Genes: WP_058372707.1

23. 3,5-cyclic-nucleotide phosphodiesterase (CDGUNPD)
   H2O + Cyclic diguanosine monophosphate → H+ + 5-Phosphoguanylyl(3->5)guanosine  (cytosol)
   Genes: WP_011327836.1 or WP_058372325.1 or WP_058372907.1 or WP_058373935.1 or WP_058374255.1 or WP_058375029.1 or WP_058375061.1 or WP_099046586.1

24. Diacetylchitobiose-6-phosphate hydrolase (DC6PH)
   Diacetylchitobiose-6-phosphate + H2O → N-Acetyl-D-glucosamine + N-Acetyl-D-glucosamine 6-phosphate  (cytosol)

25. D(-)-tartrate dehydratase (DTARTD), EC 4.2.1.81
   D-tartrate → H2O + Oxaloacetate  (cytosol)

26. Beta-fructofuranosidase (FFSD), EC 3.2.1.26
   H2O + Sucrose 6-phosphate → D-Fructose + D-Glucose 6-phosphate  (cytosol)

27. Hexokinase (D-fructose:ATP) (HEX7), EC 2.7.1.4
   ATP + D-Fructose → ADP + D-Fructose 6-phosphate + H+  (cytosol)
   Genes: WP_058374817.1

28. Phosphoglucomutase (PGMT), EC 5.4.2.5
   D-Glucose 1-phosphate ⇌ D-Glucose 6-phosphate  (cytosol)
   Genes: WP_058373479.1 or WP_058373873.1 or WP_058374814.1

29. Glycerol-2-phosphate phosphatase (G2PP), EC 3.1.3.19
   Glycerol 2-phosphate + H2O → Glycerol + Phosphate  (cytosol)
   Genes: WP_058374485.1

30. Galactokinase (GALKr), EC 2.7.1.6
   ATP + D-Galactose ⇌ ADP + Alpha-D-Galactose 1-phosphate + H+  (cytosol)
   Genes: WP_058373587.1

31. UDPglucose--hexose-1-phosphate uridylyltransferase (UGLT), EC 2.7.7.12
   Alpha-D-Galactose 1-phosphate + UDPglucose ⇌ D-Glucose 1-phosphate + UDPgalactose  (cytosol)
   Genes: WP_058373588.1

32. Maltodextrin phosphorylase (maltoheptaose) (MLTP3), EC 2.4.1.1
   Maltoheptaose + Phosphate ⇌ D-Glucose 1-phosphate + Maltohexaose  (cytosol)

33. Maltodextrin glucosidase (maltohexaose) (MLTG4), EC 3.2.1.20
   H2O + Maltohexaose → D-Glucose + Maltopentaose  (cytosol)
   Genes: WP_058373272.1

34. Maltodextrin glucosidase (maltopentaose) (MLTG3), EC 3.2.1.74
   H2O + Maltopentaose → D-Glucose + Maltotetraose  (cytosol)
   Genes: WP_058373272.1

35. Maltodextrin glucosidase (maltotetraose) (MLTG2)
   H2O + Maltotetraose → D-Glucose + Maltotriose  (cytosol)
   Genes: WP_058373272.1

36. Maltodextrin glucosidase (maltotriose) (MLTG1), EC 3.2.1.20
   H2O + Maltotriose → D-Glucose + Maltose  (cytosol)
   Genes: WP_058373272.1

37. Maltose trehalose isomerase (MTI), EC 5.4.99.16
   Trehalose ⇌ Maltose  (cytosol)
   Genes: WP_058373275.1

38. UDPglucose 4-epimerase (UDPG4E), EC 5.1.3.2
   UDPglucose ⇌ UDPgalactose  (cytosol)
   Genes: WP_058372539.1 or WP_058372565.1

39. Aldose-1-epimerase (GALM2pp), EC 5.1.3.3
   Beta D-Galactose → D-Galactose  (periplasm)
   Genes: WP_058374913.1 or WP_069188190.1

40. Gluconokinase (GNK), EC 2.7.1.12
   ATP + D-Gluconate → 6-Phospho-D-gluconate + ADP + H+  (cytosol)
   Genes: WP_058375171.1

41. Hydroxypyruvate isomerase (HPYRI), EC 5.3.1.22
   Hydroxypyruvate ⇌ 2-Hydroxy-3-oxopropanoate  (cytosol)
   Genes: WP_058374048.1

42. Tartronate semialdehyde reductase (TRSARr), EC 1.1.1.60
   2-Hydroxy-3-oxopropanoate + H+ + NADH ⇌ (R)-Glycerate + NAD+  (cytosol)
   Genes: WP_058373164.1 or WP_058374041.1

43. Hydroxypyruvate reductase (NADH) (HPYRRx), EC 1.1.1.81
   H+ + Hydroxypyruvate + NADH → (R)-Glycerate + NAD+  (cytosol)
   Genes: WP_058373854.1 or WP_058374197.1

44. Hydroxypyruvate reductase (NADPH) (HPYRRy), EC 1.1.1.81
   H+ + Hydroxypyruvate + NADPH → (R)-Glycerate + NADP+  (cytosol)
   Genes: WP_058373854.1

45. Ketoinositol reductase (INOSR)
   Myo-Inositol + NADP+ ⇌ H+ + NADPH + 2-Inosose  (cytosol)
   Genes: WP_058374843.1 or WP_058375154.1

46. Lactaldehyde dehydrogenase (LCADi), EC 1.2.1.22
   H2O + L-Lactaldehyde + NAD+ → 2 H+ + L-Lactate + NADH  (cytosol)
   Genes: WP_058374855.1

47. Lacaldehyde reductase (S-propane-1,2-diol forming) (LCARS), EC 1.1.1.77
   H+ + L-Lactaldehyde + NADH ⇌ (S)-Propane-1,2-diol + NAD+  (cytosol)

48. Mannonate oxidoreductase (MANAO), EC 1.1.1.57
   D-Mannonate + NAD+ ⇌ D-Fructuronate + H+ + NADH  (cytosol)
   Genes: WP_058374816.1

49. Maltodextrin glucosidase (maltoheptaose) (MLTG5), EC 3.2.1.20
   H2O + Maltoheptaose → D-Glucose + Maltohexaose  (cytosol)
   Genes: WP_058373272.1

50. D-mannonate hydrolyase (MNNH), EC 4.2.1.8
   D-Mannonate → 2-Dehydro-3-deoxy-D-gluconate + H2O  (cytosol)

51. Ring 1,2-phenylacetyl-CoA epoxidase (NADPH) (PACCOAE)
   H+ + NADPH + O2 + Phenylacetyl-CoA → H2O + NADP+ + Ring 1,2-epoxyphenylacetyl-CoA  (cytosol)

52. Ring 1,2-epoxyphenylacetyl-CoA isomerase (oxepin-CoA forming) (REPHACCOAI)
   Ring 1,2-epoxyphenylacetyl-CoA ⇌ 2-oxepin-2(3H)-ylideneacetyl-CoA  (cytosol)
   Genes: WP_011327595.1

53. Oxepin-CoA hydrolase/ 3-oxo-5,6-dehydrosuberyl-CoA semialdehyde dehydrogenase (NADP+) (OXCOAHDH)
   2-oxepin-2(3H)-ylideneacetyl-CoA + 2 H2O + NADP+ → 3-oxo-5,6-dehydrosuberyl-CoA + 2 H+ + NADPH  (cytosol)
   Genes: WP_058373852.1

54. 3-oxo-5,6-dehydrosuberyl-CoA thiolase (OXDHCOAT), EC 2.3.1.223
   3-oxo-5,6-dehydrosuberyl-CoA + CoA → 2,3-dehydroadipyl-CoA + Acetyl-CoA  (cytosol)
   Genes: WP_011327595.1 and WP_058373438.1

55. 2,3-dehydroadipyl-CoA hydratase (DHACOAH), EC 4.2.1.17
   2,3-dehydroadipyl-CoA + H2O ⇌ (3S)-3-Hydroxyadipyl-CoA  (cytosol)
   Genes: WP_011326743.1 or WP_058372845.1 or WP_058372904.1

56. 3-hydroxyadipyl-CoA dehydrogenase (NAD+) (HADPCOADH3), EC 1.1.1.35
   (3S)-3-Hydroxyadipyl-CoA + NAD+ ⇌ H+ + NADH + 3-Oxoadipyl-CoA  (cytosol)

57. Acetyl-CoA:butyrate-CoA transferase (BUTCT), EC 2.8.3.8
   Acetyl-CoA + Butyrate (n-C4:0) → Acetate + Butanoyl-CoA  (cytosol)
   Genes: WP_058372859.1 and WP_058373348.1

58. Fatty acid oxidation (Butanoyl-CoA ) (FAO4)
   Butanoyl-CoA + FAD + H2O + NAD+ → Acetoacetyl-CoA + FADH2 + H+ + NADH  (cytosol)
   Genes: WP_011326743.1 and WP_058373721.1

59. Acetyl-CoA:hexanoate-CoA transferase (HXCT), EC 2.8.3.8
   Acetyl-CoA + Hexanoate (n-C6:0) → Acetate + Hexanoyl-CoA (n-C6:0CoA)  (cytosol)
   Genes: WP_058372859.1 and WP_058373348.1

60. Phosphoglycolate phosphatase (PGLYCP), EC 3.1.3.18
   2-Phosphoglycolate + H2O → Glycolate + Phosphate  (cytosol)
   Genes: WP_058374259.1 or WP_058374580.1

61. Phosphomannomutase (PMANM), EC 5.4.2.8
   D-Mannose 1-phosphate ⇌ D-Mannose 6-phosphate  (cytosol)
   Genes: WP_058374205.1

62. Phosphopentomutase (PPM), EC 5.4.2, 5.4.2.2, 5.4.2.7
   Alpha-D-Ribose 1-phosphate ⇌ Alpha-D-Ribose 5-phosphate  (cytosol)
   Genes: WP_058374679.1

63. Phosphopentomutase 2 (deoxyribose) (PPM2), EC 5.4.2.7
   2-Deoxy-D-ribose 1-phosphate ⇌ 2-Deoxy-D-ribose 5-phosphate  (cytosol)
   Genes: WP_058374679.1

64. Deoxyribose-phosphate aldolase (DRPA), EC 4.1.2.4
   2-Deoxy-D-ribose 5-phosphate → Acetaldehyde + Glyceraldehyde 3-phosphate  (cytosol)
   Genes: WP_058372358.1

65. Aldehyde dehydrogenase (acetaldehyde, NAD) (ALDD2x), EC 1.2.1.5
   Acetaldehyde + H2O + NAD+ → Acetate + 2 H+ + NADH  (cytosol)
   Genes: WP_058374533.1 or WP_058374855.1

66. Aldehyde dehydrogenase (acetaldehyde, NADP) (ALDD2y), EC 1.2.1.5
   Acetaldehyde + H2O + NADP+ → Acetate + 2 H+ + NADPH  (cytosol)
   Genes: WP_058374855.1

67. Phenylpropanoate Dioxygenase (PPPNDO), EC 1.14.12.19
   H+ + NADH + O2 + Phenylpropanoate → Cis-3-(3-carboxyethyl)-3,5-cyclohexadiene-1,2-diol + NAD+  (cytosol)
   Genes: WP_058372516.1 and WP_058372517.1 and WP_058372524.1 and WP_058372525.1

68. 2,3-dihydroxyphenylpropionate dehydrogenase (DHPPD), EC 1.3.1.87
   Cis-3-(3-carboxyethyl)-3,5-cyclohexadiene-1,2-diol + NAD+ → 3-(2,3-Dihydroxyphenyl)propanoate + H+ + NADH  (cytosol)
   Genes: WP_058374497.1

69. 2,3-dihydroxypheylpropionate 1,2-dioxygenase (HPPPNDO), EC 1.13.11.16
   3-(2,3-Dihydroxyphenyl)propanoate + O2 → H+ + 2-Hydroxy-6-oxonona-2,4-diene-1,9-dioate  (cytosol)

70. 2-hydroxy-6-ketonona-2,4-dienedioic acid hydrolase (HKNDDH), EC 3.7.1.14
   H2O + 2-Hydroxy-6-oxonona-2,4-diene-1,9-dioate → H+ + 2-Oxopent-4-enoate + Succinate  (cytosol)
   Genes: WP_058372853.1

71. 2-oxopent-4-enoate hydratase (OP4ENH), EC 4.2.1.80
   H2O + 2-Oxopent-4-enoate → 4-Hydroxy-2-oxopentanoate  (cytosol)
   Genes: WP_058373845.1 or WP_099046595.1

72. 4-hydroxy-2-oxopentanoate aldolase (HOPNTAL), EC 4.1.3.39
   4-Hydroxy-2-oxopentanoate → Acetaldehyde + Pyruvate  (cytosol)
   Genes: WP_058372521.1

73. Ribokinase (RBK), EC 2.7.1.15
   ATP + D-Ribose → ADP + H+ + Alpha-D-Ribose 5-phosphate  (cytosol)

74. Sucrose hydrolyzing enzyme (SUCR), EC 3.2.1.48
   H2O + Sucrose → D-Fructose + D-Glucose  (cytosol)
   Genes: WP_058373272.1

75. Taurine dioxygenase (TAUDO), EC 1.14.11.17
   2-Oxoglutarate + O2 + Taurine → Aminoacetaldehyde + CO2 + H+ + Sulfite + Succinate  (cytosol)
   Genes: WP_011328804.1

76. Trehalose-6-phosphate hydrolase (TRE6PH), EC 3.2.1.93
   H2O + Alpha,alpha'-Trehalose 6-phosphate → D-Glucose 6-phosphate + D-Glucose  (cytosol)
   Genes: WP_058373272.1 or WP_058373275.1

77. Alpha,alpha-trehalase (TREH), EC 3.2.1.28
   H2O + Trehalose → 2 D-Glucose  (cytosol)
   Genes: WP_058374809.1

78. Alpha,alpha-trehalase (periplasm) (TREHpp), EC 3.2.1.28
   H2O + Trehalose → 2 D-Glucose  (periplasm)
   Genes: WP_058374809.1

79. UDP-N-acetyl-D-galactosamine pyrophosphohydrolase (periplasm) (UACGALPpp), EC 3.6.1.45
   H2O + UDP-N-acetyl-D-galactosamine → N-Acetyl-D-galactosamine 1-phosphate + 2 H+ + UMP  (periplasm)
   Genes: WP_058374962.1

80. UDP-N-acetyl-D-glucosamine pyrophosphohydrolase (periplasm) (UACGAMPpp), EC 3.6.1.45
   H2O + UDP-N-acetyl-D-glucosamine → N-Acetyl-D-glucosamine 1-phosphate + 2 H+ + UMP  (periplasm)
   Genes: WP_058374962.1

81. UDPgalactose pyrophosphohydrolase (UDPGALPpp), EC 3.6.1.45
   H2O + UDPgalactose → Alpha-D-Galactose 1-phosphate + 2 H+ + UMP  (periplasm)
   Genes: WP_058374962.1

82. UDPglucose pyrophosphohydrolase (UDPGPpp), EC 3.6.1.9
   H2O + UDPglucose → D-Glucose 1-phosphate + 2 H+ + UMP  (periplasm)
   Genes: WP_058374962.1

83. UDP-D-glucuronate pyrophosphohydrolase (periplasm) (UGLCURPpp)
   H2O + UDP-D-glucuronate → D-Glucuronate 1-phosphate + 2 H+ + UMP  (periplasm)
   Genes: WP_058374962.1

84. L-xylulokinase (XYLK2), EC 2.7.1.53
   ATP + L-Xylulose → ADP + H+ + L-Xylulose 5-phosphate  (cytosol)

85. L-xylulose 5-phosphate 3-epimerase (X5PL3E), EC 5.1.3.22
   L-Xylulose 5-phosphate → L-Ribulose 5-phosphate  (cytosol)

86. L-ribulose-phosphate 4-epimerase (RBP4E), EC 5.1.3.4
   L-Ribulose 5-phosphate ⇌ D-Xylulose 5-phosphate  (cytosol)
   Genes: WP_058373850.1